A KEGG organism pathway
Organism: Brucella abortus 2308 (Prokaryotes > Bacteria > Alphaproteobacteria > Brucella)
Projected from a reference pathway through KEGG orthologs, so not all of it need apply to this organism.

Reaction sequence 1:
1. 3-Phospho-D-glycerate => 3-Phosphonooxypyruvate. 3-Phospho-D-glycerate + NAD+ <=> 3-Phosphonooxypyruvate + NADH + H+ (R01513, EC 1.1.1.95). Catalysed by D-3-phosphoglycerate dehydrogenase / 2-oxoglutarate reductase: BAB1_1697, serA-2 (BAB2_0783).
2. 3-Phosphonooxypyruvate => O-Phospho-L-serine. O-Phospho-L-serine + 2-Oxoglutarate <=> 3-Phosphonooxypyruvate + L-Glutamate (R04173, EC 2.6.1.52). Catalysed by phosphoserine aminotransferase: serC (BAB1_1699).
3. O-Phospho-L-serine => L-Serine. O-Phospho-L-serine + H2O <=> L-Serine + Orthophosphate (R00582, EC 3.1.3.3). Catalysed by phosphoserine phosphatase: BAB1_1410.

Reaction sequence 2 (genes listed for only part of it):
1. Formaldehyde => Glycerone. Reaction R01440. No gene is listed for this step.
2. Glycerone => Glycerone phosphate. Reaction R01011. No gene is listed for this step.
3. Glycerone phosphate <=> D-Fructose 1,6-bisphosphate. D-Fructose 1,6-bisphosphate <=> Glycerone phosphate + D-Glyceraldehyde 3-phosphate (R01068, EC 4.1.2.13). Catalysed by fructose-bisphosphate aldolase, class II: fbaA (BAB2_0365).
4. D-Fructose 1,6-bisphosphate => D-Fructose 6-phosphate. D-Fructose 1,6-bisphosphate + H2O <=> D-Fructose 6-phosphate + Orthophosphate (R00762, EC 3.1.3.11). Catalysed by fructose-1,6-bisphosphatase I: BAB2_0364; fructose-1,6-bisphosphatase II / sedoheptulose-1,7-bisphosphatase: glpX (BAB1_1292).

Further reactions:
  Glycine => L-Serine. 5,10-Methylenetetrahydrofolate + Glycine + H2O <=> Tetrahydrofolate + L-Serine (R00945, EC 2.1.2.1). Catalysed by glycine hydroxymethyltransferase: glyA (BAB1_0787).
  D-Glycerate => 2-Phospho-D-glycerate. D-Glycerate + ATP <=> 2-Phospho-D-glycerate + ADP (R08572, EC 2.7.1.165). Catalysed by glycerate 2-kinase: BAB1_0384.
  2-Phospho-D-glycerate <=> Phosphoenolpyruvate. 2-Phospho-D-glycerate <=> Phosphoenolpyruvate + H2O (R00658, EC 4.2.1.11). Catalysed by enolase 1/2/3: eno (BAB1_1155).
  Oxaloacetate => (S)-Malate. (S)-Malate + NAD+ <=> Oxaloacetate + NADH + H+ (R00342, EC 1.1.1.37). Catalysed by malate dehydrogenase: mdh (BAB1_1927).
  Acetate <=> Acetyl phosphate. ATP + Acetate <=> ADP + Acetyl phosphate (R00315, EC 2.7.2.1). Catalysed by acetate kinase: BAB2_0835.
  Acetate <=> Acetyl-CoA. ATP + Acetate + CoA <=> AMP + Diphosphate + Acetyl-CoA (R00235, EC 6.2.1.1). Catalysed by acetyl-CoA synthetase: BAB1_1819.
  (2R)-3-Sulfolactate => 3-Sulfopyruvate. (2R)-3-Sulfolactate + NAD+ <=> 3-Sulfopyruvate + NADH + H+ (R07136, EC 1.1.1.37). Catalysed by malate dehydrogenase: mdh.
  L-Serine => 5,10-Methylenetetrahydromethanopterin. L-Serine + 5,6,7,8-Tetrahydromethanopterin <=> 5,10-Methylenetetrahydromethanopterin + Glycine + H2O (R09099, EC 2.1.2.1). Catalysed by glycine hydroxymethyltransferase: glyA.
  2-Phospho-D-glycerate <=> 3-Phospho-D-glycerate (R01518, EC 5.4.2.11). Catalysed by 2,3-bisphosphoglycerate-dependent phosphoglycerate mutase: gpm (BAB2_1013).
  S-(Hydroxymethyl)glutathione => S-Formylglutathione. S-(Hydroxymethyl)glutathione + NAD+ <=> S-Formylglutathione + NADH + H+ (R06983, EC 1.1.1.284). Catalysed by S-(hydroxymethyl)glutathione dehydrogenase / alcohol dehydrogenase: BAB1_0128.
  S-Formylglutathione => Formate. S-Formylglutathione + H2O <=> Formate + Glutathione (R00527, EC 3.1.2.12). Catalysed by S-formylglutathione hydrolase: BAB1_0124.

Compounds on the reference map, across all species:
CO2; Pyruvate; Acetyl-CoA; Acetate; Oxaloacetate; Glycine; Glyoxylate; Formate; L-Serine; Formaldehyde; Phosphoenolpyruvate; L-Tyrosine; D-Fructose 6-phosphate; Tetrahydrofolate; Glycerone phosphate; D-Glyceraldehyde 3-phosphate; Methanol; 5,10-Methylenetetrahydrofolate; (S)-Malate; Hydroxypyruvate; Glycerone; 3-Phospho-D-glycerate; D-Ribulose 5-phosphate; Methylamine; Acetyl phosphate; D-Xylulose 5-phosphate; CO; D-Glycerate; 2-Oxoadipate; D-Fructose 1,6-bisphosphate; Tyramine; Dimethylamine; Trimethylamine; Sulfoacetaldehyde; 2-Phospho-D-glycerate; Methanofuran; Coenzyme F420; Formylmethanofuran; O-Phospho-L-serine; S-Formylglutathione; N-Methyl-L-glutamate; Reduced coenzyme F420; Trimethylamine N-oxide; 5,6,7,8-Tetrahydromethanopterin; 5-Formyl-5,6,7,8-tetrahydromethanopterin; Methane; 3-Phosphonooxypyruvate; Coenzyme M; 2-(Methylthio)ethanesulfonate; 5,10-Methenyltetrahydromethanopterin; L-Malyl-CoA; 5,10-Methylenetetrahydromethanopterin; 5-Methyl-5,6,7,8-tetrahydromethanopterin; Coenzyme B; 5-Amino-6-(1-D-ribitylamino)uracil; Coenzyme M 7-mercaptoheptanoylthreonine-phosphate heterodisulfide; 3-Sulfopyruvate; D-arabino-Hex-3-ulose 6-phosphate; (2R)-O-Phospho-3-sulfolactate; (2R)-3-Sulfolactate; S-(Hydroxymethyl)glutathione; (R)-(Homo)2-citrate; 2-Oxopimelate; 2-Oxosuberate; 7-Oxoheptanoic acid; 7-Mercaptoheptanoic acid; 7-Mercaptoheptanoylthreonine; (-)-threo-Iso(homo)2-citrate; (R)-(Homo)3-citrate; (-)-threo-Iso(homo)3-citrate; 5-Methyl-H4SPT; Tetrahydrosarcinapterin; Coenzyme F420-3; Coenzyme F420-1; Coenzyme F420-0; 7,8-Didemethyl-8-hydroxy-5-deazariboflavin; (2S)-Lactyl-2-diphospho-5'-guanosine; (2S)-2-Phospholactate; cis-(Homo)2-aconitate; cis-(Homo)3-aconitate; gamma-Glutamyltyramine; (5-Formylfuran-3-yl)methyl phosphate; [5-(Aminomethyl)furan-3-yl]methyl phosphate; [5-(Aminomethyl)furan-3-yl]methyl diphosphate; (4-{4-[2-(gamma-L-Glutamylamino)ethyl]phenoxymethyl}furan-2-yl)methanamine; 5-Amino-5-(4-hydroxybenzyl)-6-(D-ribitylimino)-5,6-dihydrouracil; Dehydro coenzyme F420-0; Enolpyruvoyl-2-diphospho-5'-guanosine

The pathway described above: Methane metabolism - Brucella abortus 2308
KEGG pathway bmf00680
Class: Metabolism > Energy metabolism

Methane is metabolized principally by methanotrophs and methanogens in the global carbon cycle. Methanotrophs consume methane as the only source of carbon, while methanogens produce methane as a metabolic byproduct. Methylotrophs, which are microorganisms that can obtain energy for growth by oxidizing one-carbon compounds, such as methanol and methane, are situated between methanotrophs and methanogens. Methanogens can obtain energy for growth by converting a limited number of substrates to methane under anaerobic conditions. Three types of methanogenic pathways are known: CO2 to methane, methanol to methane, and acetate to methane. Methanogens use 2-mercaptoethanesulfonate (CoM; coenzyme M) as the terminal methyl carrier in methanogenesis and have four enzymes for CoM biosynthesis. Coenzyme B-Coenzyme M heterodisulfide reductase (Hdr), requiring for the final reaction steps of methanogenic pathway, is divided into two types: cytoplasmic HdrABC in most methanogens and membrane-bound HdrED in Methanosarcina species. In methanotrophs and methyltrophs methane is oxidized to form formaldehyde, which is at the diverging point for further oxidation to CO2 for energy source and assimilation for biosynthesis. There are three pathways that convert formaldehyde to C2 or C3 compounds: serine pathway, ribulose monophosphate pathway, and xylulose monophosphate pathway. The first two pathways are found in prokaryotes and the third is found in yeast. As a special case of methylotrophs, various amines can be used as carbon sources in trimethylamine metabolism.

Modules complete in this genome:
  Serine biosynthesis, glycerate-3P => serine (M00020)

Related pathways:
  Glycolysis / Gluconeogenesis; Pentose phosphate pathway; Glycine, serine and threonine metabolism; Lysine biosynthesis; Glyoxylate and dicarboxylate metabolism; Other carbon fixation pathways; Riboflavin metabolism; Folate biosynthesis; Nitrogen metabolism; Sulfur metabolism
